One subsystem of Mycolicibacterium sp. 46.1-1 (Dengtongchu/Genome-metabolic-model), a genome-scale metabolic model of Mycolicibacterium sp.: 25 reactions and 32 genes.
The model file names no subsystems; reactions are grouped by the subsystem or pathway that their identifiers have in BiGG, VMH, KEGG or MetaCyc, so a group may be only a fragment of its pathway.

- (S)-3-Hydroxyisobutyryl-CoA + H2O -> 3-Hydroxy-2-methylpropanoate + CoA + H+ in the cytosol. 3-hydroxyisobutyryl-CoA hydrolase (EC 3.1.2.4), encoded by NODE_23_length_83537_cov_54_584434_62. MetaNetX MNXR137943.
- 3-Hydroxy-2-methylpropanoate + NAD+ -> H+ + (S)-Methylmalonate semialdehyde + NADH in the cytosol. 3-hydroxyisobutyrate dehydrogenase (EC 1.1.1.35), encoded by NODE_1_length_707657_cov_58_370032_522. MetaNetX MNXR100633.
- L-Alanine + (S)-Methylmalonate semialdehyde <-> L-3-Amino-isobutanoate + Pyruvate in the cytosol. L 3 aminoisobutyrate transaminase, no gene assigned.
- 2-Oxobutanoate + H+ + Pyruvate -> (S)-2-Aceto-2-hydroxybutanoate + CO2 in the cytosol. 2-aceto-2-hydroxybutanoate synthase (EC 2.2.1.6), encoded by NODE_15_length_137859_cov_49_333319_45 or NODE_15_length_137859_cov_49_333319_46 or NODE_1_length_707657_cov_58_370032_175 or NODE_2_length_509190_cov_56_511901_464 or NODE_30_length_54502_cov_46_151352_31. Rhea 27654, 27655; KEGG R08648; MetaNetX MNXR95260.
- (S)-2-Aceto-2-hydroxybutanoate + H+ + NADPH <-> (R)-2,3-Dihydroxy-3-methylpentanoate + NADP+ in the cytosol. Ketol-acid reductoisomerase (2-Acetolactate) (EC 1.1.1.86), encoded by NODE_15_length_137859_cov_49_333319_47. Rhea 13493, 13494; MetaNetX MNXR100902.
- (R)-2,3-Dihydroxy-3-methylpentanoate -> (S)-3-Methyl-2-oxopentanoate + H2O in the cytosol. Dihydroxy-acid dehydratase (2,3-dihydroxy-3-methylpentanoate) (EC 4.2.1.9), encoded by NODE_3_length_455574_cov_64_963465_391 or NODE_42_length_30066_cov_123_494177_8 or NODE_8_length_212006_cov_52_050300_8. Rhea 27694, 27695; KEGG R05070; MetaNetX MNXR97359.
- 2-Oxoglutarate + L-Isoleucine <-> (S)-3-Methyl-2-oxopentanoate + L-Glutamate in the cytosol. Isoleucine transaminase (EC 2.6.1.42), encoded by NODE_26_length_80000_cov_48_338644_17 or NODE_2_length_509190_cov_56_511901_12. Rhea 24801, 24802; KEGG R02199; MetaNetX MNXR96228.
- 2-Oxoglutarate + L-Leucine <-> 4-Methyl-2-oxopentanoate + L-Glutamate in the cytosol. Leucine transaminase (EC 2.6.1.42, 2.6.1.6, 2.6.1.67), encoded by NODE_26_length_80000_cov_48_338644_17 or NODE_2_length_509190_cov_56_511901_12. Rhea 18321, 18322; KEGG R01090; MetaNetX MNXR96229.
- 2-Oxoglutarate + L-Valine <-> 3-Methyl-2-oxobutanoate + L-Glutamate in the cytosol. Valine transaminase (EC 2.6.1.42, 2.6.1.6), encoded by NODE_26_length_80000_cov_48_338644_17 or NODE_2_length_509190_cov_56_511901_12. Rhea 24813, 24814; KEGG R01214; MetaNetX MNXR96230.
- 3-Methyl-2-oxobutanoate + Acetyl-CoA + H2O -> 3-Carboxy-3-hydroxy-4-methylpentanoate + CoA + H+ in the cytosol. 2-isopropylmalate synthase (EC 2.3.3.13), encoded by NODE_17_length_120780_cov_63_441577_109 or NODE_4_length_441011_cov_45_197892_159. Rhea 21524, 21525; KEGG R01213; MetaNetX MNXR100879.
- 2-Isopropylmaleate + H2O <-> 3-Carboxy-3-hydroxy-4-methylpentanoate in the cytosol. 2-isopropylmalate hydratase (EC 4.2.1.33), encoded by NODE_15_length_137859_cov_49_333319_63 and NODE_15_length_137859_cov_49_333319_64. Rhea 16293, 16294; KEGG R03968; MetaNetX MNXR100826.
- 3-Methyl-2-oxobutanoate + L-Alanine <-> Pyruvate + L-Valine in the cytosol. Valine-pyruvate aminotransferase (EC 2.6.1.66), encoded by NODE_15_length_137859_cov_49_333319_3 or NODE_1_length_707657_cov_58_370032_687. Rhea 22912, 22913; KEGG R01215; MetaNetX MNXR105217.
- H+ + 2 Pyruvate -> (S)-2-Acetolactate + CO2 in the cytosol. Acetolactate synthase (EC 2.2.1.6), encoded by NODE_1_length_707657_cov_58_370032_175 or NODE_2_length_509190_cov_56_511901_464 or NODE_30_length_54502_cov_46_151352_31 or NODE_36_length_44316_cov_46_410272_32 or (NODE_15_length_137859_cov_49_333319_45 and NODE_15_length_137859_cov_49_333319_46). Rhea 25249, 25250; KEGG R00226; MetaNetX MNXR95271.
- (R)-2,3-Dihydroxy-3-methylbutanoate + NADP+ <-> (S)-2-Acetolactate + H+ + NADPH in the cytosol. Ketol-acid reductoisomerase (2,3-dihydroxy-3-methylbutanoate) (EC 1.1.1.383, 1.1.1.86), encoded by NODE_15_length_137859_cov_49_333319_47. Rhea 22068, 22069; KEGG R04439; MetaNetX MNXR97523.
- 2 Isobutyryl-CoA + O2 -> 2 2-Methylprop-2-enoyl-CoA + 2 H2O in the cytosol. Acyl CoA dehydrogenase  isobutyryl CoA (EC 1.3.99.2), encoded by NODE_10_length_189816_cov_58_594095_33 or NODE_11_length_171757_cov_43_788754_28 or NODE_17_length_120780_cov_63_441577_83. MetaNetX MNXR95362.
- (R)-2,3-Dihydroxy-3-methylbutanoate -> 3-Methyl-2-oxobutanoate + H2O in the cytosol. Dihydroxy-acid dehydratase (2,3-dihydroxy-3-methylbutanoate) (EC 4.2.1.9), encoded by NODE_3_length_455574_cov_64_963465_391 or NODE_42_length_30066_cov_123_494177_8 or NODE_8_length_212006_cov_52_050300_8. Rhea 24809, 24810; KEGG R04441; MetaNetX MNXR97358.
- 2 methylbutyraldehyde + NADH <-> H+ + Isobutanol + NAD+ in the cytosol. IBHH, encoded by NODE_12_length_165407_cov_61_332797_113.
- 3-Carboxy-2-hydroxy-4-methylpentanoate + NAD+ -> 3-Carboxy-4-methyl-2-oxopentanoate + H+ + NADH in the cytosol. 3-isopropylmalate dehydrogenase (EC 1.1.1.85), encoded by NODE_15_length_137859_cov_49_333319_52 or NODE_50_length_19191_cov_46_471506_18. Rhea 10892, 10893; KEGG R04426; MetaNetX MNXR100878.
- 3-Carboxy-4-methyl-2-oxopentanoate + H+ -> 4-Methyl-2-oxopentanoate + CO2 in the cytosol. 2-Oxo-4-methyl-3-carboxypentanoate decarboxylation (EC 1.1.1.85), encoded by NODE_50_length_19191_cov_46_471506_18 (can also be spontaneous). Rhea 25078, 25079; KEGG R01652; MetaNetX MNXR102180.
- 3-Carboxy-2-hydroxy-4-methylpentanoate <-> 2-Isopropylmaleate + H2O in the cytosol. 3-isopropylmalate dehydratase (EC 4.2.1.33), encoded by NODE_15_length_137859_cov_49_333319_63 and NODE_15_length_137859_cov_49_333319_64. Rhea 10676, 10677; KEGG R04001; MetaNetX MNXR100827.
- 3-Methylbutanoic acid + ATP + CoA -> AMP + Isovaleryl-CoA + Diphosphate in the cytosol. Isovaleryl CoA synthetase, encoded by NODE_1_length_707657_cov_58_370032_250.
- FAD + 2-methylbutanoyl-CoA -> Trans-2-Methylbut-2-enoyl-CoA + FADH2 + 4 H+ in the cytosol. MB2CFO, encoded by NODE_17_length_120780_cov_63_441577_83 or NODE_3_length_455574_cov_64_963465_336.
- 2-Methyl-3-oxopropanoate + CoA + NAD+ -> CO2 + NADH + Propanoyl-CoA in the cytosol. Methylmalonate semialdehyde dehydrogenase (EC 1.2.1.27), encoded by NODE_2_length_509190_cov_56_511901_474. KEGG R00922; MetaNetX MNXR101662.
- L-Threonine -> 2-Oxobutanoate + Ammonium in the cytosol. L-threonine deaminase (EC 4.3.1.19), encoded by NODE_14_length_142197_cov_45_581247_38 or NODE_4_length_441011_cov_45_197892_200 or NODE_7_length_251839_cov_47_709001_253. Rhea 22108, 22109; KEGG R00996; MetaNetX MNXR104714.
- 2-Oxobutanoate + Hydroxy ethyl Thiamin diphosphate -> (S)-2-Aceto-2-hydroxybutanoate + Thiamine diphosphate in the cytosol. Isoleucine biosynthesi step i, encoded by NODE_1_length_707657_cov_58_370032_175 or NODE_2_length_509190_cov_56_511901_464. MetaNetX MNXR105294.

Genes: NODE_23_length_83537_cov_54_584434_62, NODE_15_length_137859_cov_49_333319_45, NODE_15_length_137859_cov_49_333319_46, NODE_1_length_707657_cov_58_370032_175, NODE_2_length_509190_cov_56_511901_464, NODE_30_length_54502_cov_46_151352_31, NODE_36_length_44316_cov_46_410272_32, NODE_10_length_189816_cov_58_594095_33, NODE_11_length_171757_cov_43_788754_28, NODE_17_length_120780_cov_63_441577_83, NODE_3_length_455574_cov_64_963465_391, NODE_42_length_30066_cov_123_494177_8, NODE_8_length_212006_cov_52_050300_8, NODE_1_length_707657_cov_58_370032_522, NODE_12_length_165407_cov_61_332797_113, NODE_26_length_80000_cov_48_338644_17, NODE_2_length_509190_cov_56_511901_12, NODE_15_length_137859_cov_49_333319_52, NODE_50_length_19191_cov_46_471506_18, NODE_15_length_137859_cov_49_333319_63, NODE_15_length_137859_cov_49_333319_64, NODE_17_length_120780_cov_63_441577_109, NODE_4_length_441011_cov_45_197892_159, NODE_1_length_707657_cov_58_370032_250, NODE_15_length_137859_cov_49_333319_47, NODE_3_length_455574_cov_64_963465_336, NODE_2_length_509190_cov_56_511901_474, NODE_14_length_142197_cov_45_581247_38, NODE_4_length_441011_cov_45_197892_200, NODE_7_length_251839_cov_47_709001_253, NODE_15_length_137859_cov_49_333319_3, NODE_1_length_707657_cov_58_370032_687

Subsystem: Valine, leucine, and isoleucine metabolism